# Chloroalkane and chloroalkene degradation - Candidatus Protochlamydia naegleriophila
KEGG pathway pnl00625
Organism: Candidatus Protochlamydia naegleriophila (Prokaryotes > Bacteria > Chlamydiota > Protochlamydia)
Projected from a reference pathway through KEGG orthologs, so not all of it need apply to this organism.
Class: Metabolism > Xenobiotics biodegradation and metabolism

Reactions:
  trans-3-Chloro-2-propene-1-ol => trans-3-Chloroallyl aldehyde. trans-3-Chloro-2-propene-1-ol + NAD+ <=> trans-3-Chloroallyl aldehyde + NADH + H+ (R05233, EC 1.1.1.1). Catalysed by S-(hydroxymethyl)glutathione dehydrogenase / alcohol dehydrogenase: adhB (PNK_1829); alcohol dehydrogenase, propanol-preferring: adhA (PNK_2318).
  cis-3-Chloro-2-propene-1-ol => cis-3-Chloroallyl aldehyde. cis-3-Chloro-2-propene-1-ol + NAD+ <=> cis-3-Chloroallyl aldehyde + NADH + H+ (R05234, EC 1.1.1.1). Catalysed by S-(hydroxymethyl)glutathione dehydrogenase / alcohol dehydrogenase: adhB; alcohol dehydrogenase, propanol-preferring: adhA.
